Organism: Pseudoalteromonas denitrificans DSM 6059. Proteins placed by automatic annotation (unreviewed entries).

Sub-pathway: L-seryl-tRNA(Sec) from L-serine and tRNA(Sec)
Step 1 of 1: serine--tRNA ligase (EC 6.1.1.11). Genes: serS (SAMN02745724_04602, A0A1I1SUJ7)
  tRNA(Ser) + L-serine + ATP = L-seryl-tRNA(Ser) + AMP + diphosphate + H(+) [RHEA:12292]
  tRNA(Sec) + L-serine + ATP = L-seryl-tRNA(Sec) + AMP + diphosphate + H(+) [RHEA:42580]

Pathway: selenocysteinyl-tRNA(Sec) biosynthesis (aminoacyl-trna biosynthesis) in Pseudoalteromonas denitrificans DSM 6059.
